Phytic acid biosynthesis

Organism: Oryza glumaepatula
Source: Plant Reactome R-OGU-9640027; GO: myo-inositol hexakisphosphate biosynthetic process (GO:0010264)

Inferred computationally, by protein orthology, from the curated rice pathway; names of forms and residue numbers follow that pathway's proteins.

Part of: Secondary metabolism
Contains the pathways:
- Phytic acid biosynthesis (lipid-independent)

Members (sub-pathways included) (11): OGLUM02G16270, OGLUM02G18910, OGLUM02G38650, OGLUM03G06840, OGLUM03G09470, OGLUM03G25370, OGLUM03G32240, OGLUM07G15340, OGLUM09G17210, OGLUM10G00210, OGLUM10G19600